superpathway of geranylgeranyl diphosphate biosynthesis II (via MEP)

Organism: Arabidopsis halleri
Source: AhalleriCyc enzyme list, placed on PMN pathways by enzyme name (computationally predicted pathway/genome database)

Reaction steps:
[trans, trans-farnesyl diphosphate biosynthesis]
1. prenyl diphosphate <=> 3-methylbut-3-en-1-yl diphosphate (EC 5.3.3.2; IPPISOM-RXN)
   enzyme: isopentenyl-diphosphate Delta-isomerase, encoded by Ah6G17890, Ah2G32390, Ah3G05770
2. prenyl diphosphate + 3-methylbut-3-en-1-yl diphosphate => geranyl diphosphate + diphosphate (EC 2.5.1.1; GPPSYN-RXN)
   enzyme: geranyl diphosphate synthase, encoded by Ah2U00370, Ah7G26170, Ah4G20870, Ah5G07860, Ah1G47620, Ah3G17170
3. geranyl diphosphate + 3-methylbut-3-en-1-yl diphosphate => (2E,6E)-farnesyl diphosphate + diphosphate (EC 2.5.1.10; FPPSYN-RXN)
   enzyme: farnesyl diphosphate synthase, encoded by Ah2U00370, Ah7G26170, Ah5G07860, Ah1G47620, Ah3G17170
   follows step 1
[geranylgeranyl diphosphate biosynthesis]
4. (2E,6E)-farnesyl diphosphate + 3-methylbut-3-en-1-yl diphosphate => geranylgeranyl diphosphate + diphosphate (EC 2.5.1.29; FARNESYLTRANSTRANSFERASE-RXN)
   enzyme: geranylgeranyl diphosphate synthase, encoded by Ah1G19760, Ah2G30920, Ah2U00370, Ah1G47620, Ah3G17170
[methylerythritol phosphate pathway I]
5. H+ + pyruvate + D-glyceraldehyde 3-phosphate => 1-deoxy-D-xylulose 5-phosphate + CO2 (EC 2.2.1.7; DXS-RXN)
   enzyme: 1-deoxy-D-xylulose-5-phosphate synthase, encoded by Ah7G28770, Ah6G12460, Ah3G26330
6. 1-deoxy-D-xylulose 5-phosphate + NADPH + H+ => 2-C-methyl-D-erythritol 4-phosphate + NADP+ (EC 1.1.1.267; DXPREDISOM-RXN)
   enzyme: 1-deoxy-D-xylulose 5-phosphate reductoisomerase, encoded by Ah8G29860
7. H+ + 2-C-methyl-D-erythritol 4-phosphate + CTP => 4-(cytidine 5'-diphospho)-2-C-methyl-D-erythritol + diphosphate (EC 2.7.7.60; 2.7.7.60-RXN)
   enzyme: 2-C-methyl-D-erythritol 4-phosphate cytidylyltransferase, encoded by Ah5G01710
8. 4-(cytidine 5'-diphospho)-2-C-methyl-D-erythritol + ATP => H+ + 2-phospho-4-(cytidine 5'-diphospho)-2-C-methyl-D-erythritol + ADP (EC 2.7.1.148; 2.7.1.148-RXN)
   enzyme: 4-(cytidine 5'-diphospho)-2-C-methyl-D-erythritol kinase, encoded by Ah4G10100
9. 2-phospho-4-(cytidine 5'-diphospho)-2-C-methyl-D-erythritol => 2-C-methyl-D-erythritol-2,4-cyclodiphosphate + CMP (EC 4.6.1.12; RXN0-302)
   enzyme: 2-C-methyl-D-erythritol 2,4-cyclodiphosphate synthase, encoded by Ah2G01150
10. 2-C-methyl-D-erythritol-2,4-cyclodiphosphate + a reduced flavodoxin => (E)-4-hydroxy-3-methylbut-2-en-1-yl diphosphate + an oxidized flavodoxin + H2O + H+ (EC 1.17.7.3; RXN-15878)
   no enzyme is linked to this step in the database
11. (E)-4-hydroxy-3-methylbut-2-en-1-yl diphosphate + 2 reduced ferredoxin [iron-sulfur] cluster + 2 H+ => 3-methylbut-3-en-1-yl diphosphate + 2 oxidized ferredoxin [iron-sulfur] cluster + H2O (EC 1.17.7.4; ISPH2-RXN)
   enzyme: isopentenyl-diphosphate:NAD(P)+ oxidoreductase, encoded by Ah7G04710
12. (E)-4-hydroxy-3-methylbut-2-en-1-yl diphosphate + 2 reduced ferredoxin [iron-sulfur] cluster + 2 H+ => prenyl diphosphate + 2 oxidized ferredoxin [iron-sulfur] cluster + H2O (EC 1.17.7.4; RXN0-884)
   enzyme: dimethylallyl-diphosphate:NAD(P)+ oxidoreductase, encoded by Ah7G04710
   follows step 10

Genes (19): Ah6G17890, Ah2G32390, Ah3G05770, Ah2U00370, Ah7G26170, Ah4G20870, Ah5G07860, Ah1G47620, Ah3G17170, Ah1G19760, Ah2G30920, Ah7G28770, Ah6G12460, Ah3G26330, Ah8G29860, Ah5G01710, Ah4G10100, Ah2G01150, Ah7G04710

Identifier: PWY-5121
Synonyms: GGPP biosynthesis II (plastidic)
Pathway class: Diterpenoid Biosynthesis; Geranylgeranyl Diphosphate Biosynthesis
Sub-pathways: geranylgeranyl diphosphate biosynthesis; trans, trans-farnesyl diphosphate biosynthesis; methylerythritol phosphate pathway I
Evidence in the reference record: computational

Summary (from the reference record of this pathway):
Geranylgeranyl diphosphate (also known as geranylgeranyl pyrophosphate, or GGPP) is a crucial compound involved in the biosynthesis of a number of classes of metabolites and geranylgeranyl diphosphate is also used in posttranslational modifications of proteins (geranylgeranylation) which is important for membrane adhesion as well as the function of some proteins [PMID 11500541, 16183844]. In Arabidopsis, GGPP can be made in the cytosol, via mevalonate (shown in superpathway of geranylgeranyldiphosphate biosynthesis I (via mevalonate)) or in the plastid, via MEP, (depicted in this pathway). The GGPP made in these different locations has different fates. In plants, cytosolic GGPP is mainly used in the geranylgeranylation of proteins [PMID 12427975]. The GGPP synthesized in the plastids is an intermediate in the biosynthesis of essentail compounds such as chlorophylls, carotenoids, tocopherols, plastoquinones, and gibberellins [PMID 12427975], as well as a variety of secondary metabolites. GGPP may be synthesized from (2E,6E)-farnesyl diphosphate either by dedicated enzymes, such as the farnesyltranstransferase of Saccharomyces cerevisiae S288C, or by the action of polyprenyl transferases such as the solanesyl diphosphate synthase from Rhodobacter capsulatus or octaprenyl diphosphate synthase from Escherichia coli K12. It should be noted that the building blocks for (2E,6E)-farnesyl diphosphate are synthesized in different organisms by different pathways. While most eukaryotes and some bacteria use the mevalonate pathway I, most bacteria, as well as green algae utilize the methylerythritol phosphate pathway I (as described in the two superpathways superpathway of geranylgeranyldiphosphate biosynthesis I (via mevalonate) and superpathway of geranylgeranyl diphosphate biosynthesis II (via MEP)).
